Tissue factor (F3, UniProt P42533)

Organism: Rattus norvegicus

Function:
Initiates blood coagulation by forming a complex with circulating factor VII or VIIa. The [TF:VIIa] complex activates factors IX or X by specific limited protolysis. TF plays a role in normal hemostasis by initiating the cell-surface assembly and propagation of the coagulation protease cascade.